Organism: Chenopodium quinoa
Source: MapMan bin assignment (PLAZA 5.0)

Genes assigned to this bin (4):
LOC110735130, LOC110706021, LOC110730692, LOC110696661

MapMan bin: Redox homeostasis > ascorbate-based redox regulation > dehydroascorbate reductase (DHAR)
Identifier: 10.5.3
Parent bin: Redox homeostasis > ascorbate-based redox regulation
